Valine, leucine and isoleucine degradation in Torulaspora delbrueckii
Subsystem of Path2Models BMID000000142483, a genome-scale metabolic model of Torulaspora delbrueckii. It holds 15 reactions and 14 genes.
The model assigns no subsystems; reactions are grouped by the KEGG pathway of their KEGG reaction, so a group may be only a fragment of its pathway. Arrows are two-way because the pipeline did not curate directions.

reaction | equation | compartment | EC | gene rule | PMID
acetyl-CoA:acetoacetyl-CoA C-acetyltransferase (thioester-hydrolysing, carboxymethyl-forming) | H(+) + CoA + (3S)-3-hydroxy-3-methylglutaryl-CoA(5-) <-> acetoacetyl-CoA(4-) + H2O + acetyl-CoA(4-) | intracellular | 2.3.3.10, 4.1.3.5 | ERG13 | -
Acetyl-CoA:acetyl-CoA C-acetyltransferase | CoA + acetoacetyl-CoA(4-) <-> 2 acetyl-CoA(4-) | intracellular | 2.3.1.16, 2.3.1.9 | ERG10 | -
(S)-3-Hydroxyisobutyryl-CoA hydrolase | H2O + (S)-3-hydroxyisobutyryl-CoA <-> H(+) + CoA + 3-hydroxy-2-isobutyrate | intracellular | 3.1.2.4 | EHD3 | -
L-Isoleucine:oxygen oxidoreductase (deaminating) | H2O + L-isoleucine zwitterion + dioxygen <-> NH4(+) + hydrogen peroxide + (S)-3-methyl-2-oxovalerate | intracellular | 1.4.3.2 | TDEL0D00280 | -
L-Isoleucine:2-oxoglutarate aminotransferase | 2-oxoglutarate + L-isoleucine zwitterion <-> (S)-3-methyl-2-oxovalerate + L-glutamate | intracellular | 2.6.1.42, 2.6.1.67 | TDEL0D00280 | -
R07603 | 2 H(+) + (S)-3-methyl-2-oxovalerate + Thiamine diphosphate <-> CO(2) + 2-Methyl-1-hydroxybutyl-TPP | intracellular | 1.2.4.4 | LPD1 | -
R07604 | H(+) + [Dihydrolipoyllysine-residue (2-methylpropanoyl)transferase] S-(2-methylbutanoyl)dihydrolipoyllysine + Thiamine diphosphate <-> 2-Methyl-1-hydroxybutyl-TPP + Enzyme N6-(lipoyl)lysine | intracellular | 1.2.4.4 | LPD1 | -
enzyme N6-(dihydrolipoyl)lysine:NAD+ oxidoreductase | H(+) + NADH(2-) + Enzyme N6-(lipoyl)lysine <-> dihydrolipoylprotein + NAD(+) | intracellular | 1.8.1.4 | LPD1 or KGD1 or KGD2 or LAT1 or PDA1 or PDB1 | -
(S)-2-methylbutanoyl-CoA:enzyme N6-(dihydrolipoyl)lysine S-(2-methylbutanoyl)transferase | dihydrolipoylprotein + 2-methylbutanoyl-CoA <-> CoA + [Dihydrolipoyllysine-residue (2-methylpropanoyl)transferase] S-(2-methylbutanoyl)dihydrolipoyllysine | intracellular | 2.3.1.168 | LPD1 | -
(S)-Methylmalonate semialdehyde:NAD+ oxidoreductase | H2O + NAD(+) + (S)-methylmalonate semialdehyde <-> 2 H(+) + NADH(2-) + methylmalonate(2-) | intracellular | 1.2.1.3 | ALD6 or ALD5 or ALD4 | -
L-leucine:NAD+ oxidoreductase (deaminating) | H(+) + NADH(2-) + NH4(+) + 4-methyl-2-oxopentanoate <-> L-leucine zwitterion + H2O + NAD(+) | intracellular | 1.4.1.9 | TDEL0D00280 | -
L-Leucine:2-oxoglutarate aminotransferase | 4-methyl-2-oxopentanoate + L-glutamate <-> L-leucine zwitterion + 2-oxoglutarate | intracellular | 2.6.1.42, 2.6.1.6, 2.6.1.67 | TDEL0D00280 | -
L-Valine:2-oxoglutarate aminotransferase | 3-methyl-2-oxobutanoate + L-glutamate <-> L-valine zwitterion + 2-oxoglutarate | intracellular | 2.6.1.42, 2.6.1.6 | TDEL0D00280 | -
L-3-amino-isobutanoate:2-oxoglutarate aminotransferase | 2-oxoglutarate + (S)-3-aminoisobutyric acid zwitterion <-> L-glutamate + (S)-methylmalonate semialdehyde | intracellular | 2.6.1.22 | UGA1 | -
L-Valine:NAD+ oxidoreductase(deaminating) | H(+) + NADH(2-) + NH4(+) + 3-methyl-2-oxobutanoate <-> L-valine zwitterion + H2O + NAD(+) | intracellular | 1.4.1.23, 1.4.1.9 | TDEL0D00280 | -